Type VI secretion system in Basfia succiniciproducens JF4016

Genome GCF_011455875.1 (Gammaproteobacteria); 1 of 25 orthologous groups present.

- PAAR, Type VI secretion system tip component, contains N-terminal Pro-Ala-Ala-Arg (PAAR) domain (COG4104): A4G13_RS10575 (WP_090654619.1, 881 aa)
Not found in this genome: TssA (COG3515), TssB (COG3516), TssC (COG3517), TssD (COG3157), TssE (COG3518), TssF (COG3519), TssG (COG3520), TssI (COG3501), TssJ (COG3521), TssK (COG3522), TssL (COG3455), TssM (COG3523), TssN (COG6047), TssO (COG6048), Fha1 (COG3456), TagF (COG3913), TagJ (COG4455), TagO (COG6040), Tai4 (COG6045), Tsi6 (COG6042), Tsi6 (COG6043), TsiV (COG6046), Tae4 (COG6044), VasL (COG6041)
